Glycolysis in Cladophialophora psammophila CBS 110553

Class: Carbohydrate degradation. Proteins placed by automatic annotation (unreviewed entries).

Sub-pathway: D-glyceraldehyde 3-phosphate and glycerone phosphate from D-glucose
Step 1 of 4: hexokinase (EC 2.7.1.1); glucokinase (EC 2.7.1.2). Genes: A1O5_01158 (W9XH32)
  D-glucose + ATP = D-glucose 6-phosphate + ADP + H(+) [RHEA:17825]
  a D-hexose + ATP = a D-hexose 6-phosphate + ADP + H(+) [RHEA:22740]
  D-fructose + ATP = D-fructose 6-phosphate + ADP + H(+) [RHEA:16125]
Step 1 of 4: hexokinase (EC 2.7.1.1). Genes: A1O5_00706 (W9X7I2)
  a D-hexose + ATP = a D-hexose 6-phosphate + ADP + H(+) [RHEA:22740]
  D-fructose + ATP = D-fructose 6-phosphate + ADP + H(+) [RHEA:16125]
Step 2 of 4: glucose-6-phosphate isomerase (EC 5.3.1.9). Genes: pgi (A1O5_07689, W9WLG4)
  alpha-D-glucose 6-phosphate = beta-D-fructose 6-phosphate [RHEA:11816]
Step 3 of 4: 6-phosphofructokinase (EC 2.7.1.11). Genes: A1O5_10117 (W9WFP3), A1O5_06153 (W9XLB8)
  beta-D-fructose 6-phosphate + ATP = beta-D-fructose 1,6-bisphosphate + ADP + H(+) [RHEA:16109]
Step 4 of 4: fructose-bisphosphate aldolase (EC 4.1.2.13). Genes: A1O5_09102 (W9WSX3), A1O5_09487 (W9XAK6), A1O5_00035 (W9XZ42)
  beta-D-fructose 1,6-bisphosphate = D-glyceraldehyde 3-phosphate + dihydroxyacetone phosphate [RHEA:14729]

Sub-pathway: D-glyceraldehyde 3-phosphate from glycerone phosphate
Step 1 of 1: triose-phosphate isomerase (EC 5.3.1.1). Genes: A1O5_08042 (W9WLP2), A1O5_11568 (W9WZ47)
  D-glyceraldehyde 3-phosphate = dihydroxyacetone phosphate [RHEA:18585]

Sub-pathway: pyruvate from D-glyceraldehyde 3-phosphate
Step 1 of 5: glyceraldehyde-3-phosphate dehydrogenase (phosphorylating) (EC 1.2.1.12); glyceraldehyde-3-phosphate dehydrogenase (NAD(P)(+)) (phosphorylating) (EC 1.2.1.59). Genes: A1O5_02089 (W9X5D5)
  D-glyceraldehyde 3-phosphate + phosphate + NAD(+) = (2R)-3-phospho-glyceroyl phosphate + NADH + H(+) [RHEA:10300]
Step 3 of 5: phosphoglycerate mutase (2,3-diphosphoglycerate-dependent) (EC 5.4.2.11); phosphoglycerate mutase (2,3-diphosphoglycerate-independent) (EC 5.4.2.12). Genes: A1O5_03282 (W9X9B6)
  (2R)-2-phosphoglycerate = (2R)-3-phosphoglycerate [RHEA:15901]
Step 4 of 5: phosphopyruvate hydratase (EC 4.2.1.11). Genes: A1O5_08978 (W9WHL0), A1O5_00385 (W9X5Z6)
  (2R)-2-phosphoglycerate = phosphoenolpyruvate + H2O [RHEA:10164]
Step 5 of 5: pyruvate kinase (EC 2.7.1.40). Genes: A1O5_11899 (W9WA10)
  pyruvate + ATP = phosphoenolpyruvate + ADP + H(+) [RHEA:18157]

Not placed at a step:
Other members. Genes: A1O5_10818 (W9WDL5), A1O5_08981 (W9WRK8), A1O5_08065 (W9WVP1), A1O5_02038 (W9X4E6)
